Chorismate biosynthesis in Agrococcus casei LMG 22410

Class: Metabolic intermediate biosynthesis. Proteins placed by automatic annotation (unreviewed entries).

Sub-pathway: chorismate from D-erythrose 4-phosphate and phosphoenolpyruvate
Step 1 of 7: 3-deoxy-7-phosphoheptulonate synthase (EC 2.5.1.54). Genes: CZ674_08995 (A0A1R4G5R7)
  D-erythrose 4-phosphate + phosphoenolpyruvate + H2O = 7-phospho-2-dehydro-3-deoxy-D-arabino-heptonate + phosphate [RHEA:14717]
Step 2 of 7: 3-dehydroquinate synthase (EC 4.2.3.4). Genes: aroB (CZ674_05865, A0A1R4FQC0)
  7-phospho-2-dehydro-3-deoxy-D-arabino-heptonate = 3-dehydroquinate + phosphate [RHEA:21968]
Step 3 of 7: 3-dehydroquinate dehydratase (EC 4.2.1.10). Genes: aroQ (CZ674_05870, A0A1R4FQ39)
  3-dehydroquinate = 3-dehydroshikimate + H2O [RHEA:21096]
Step 5 of 7: shikimate kinase (EC 2.7.1.71). Genes: aroK (CZ674_05860, A0A1R4FQD9)
  shikimate + ATP = 3-phosphoshikimate + ADP + H(+) [RHEA:13121]
Step 6 of 7: 3-phosphoshikimate 1-carboxyvinyltransferase (EC 2.5.1.19). Genes: aroA (CZ674_04990, A0A1R4FKQ7)
  3-phosphoshikimate + phosphoenolpyruvate = 5-O-(1-carboxyvinyl)-3-phosphoshikimate + phosphate [RHEA:21256]
Step 7 of 7: chorismate synthase (EC 4.2.3.5). Genes: aroC (CZ674_05855, A0A1R4FQ10)
  5-O-(1-carboxyvinyl)-3-phosphoshikimate = chorismate + phosphate [RHEA:21020]
